Organism: Palaeococcus pacificus DY20341, genome GCF_000725425.1 (Euryarchaeota); 3 of 15 orthologous groups of one pathway present.

- AccB, Biotin carboxyl carrier protein (COG0511): PAP_RS03735 (WP_048164760.1, 584 aa), PAP_RS07825 (WP_048165484.1, 153 aa)
- FabG, 3-oxoacyl-[acyl-carrier-protein] reductase (COG1028; EC 1.1.1.100): PAP_RS07410 (WP_201769528.1, 447 aa), PAP_RS08345 (WP_048165575.1, 240 aa)
- PaaJ, Acetyl-CoA acetyltransferase (COG0183; EC 2.3.1.9): PAP_RS04725 (WP_048164930.1, 385 aa)
Not found in this genome: AccA (COG0825), AccC (COG0439), AccD (COG0777), FabD (COG0331), FabH (COG0332), FabA (COG0764), FabI (COG0623), FabB (COG0304), FadB (COG1250), CaiD (COG1024), CaiA (COG1960), AcpP (COG0236)

Pathway or system: Fatty acids biosynthesis.
